Organism: Billgrantia montanilacus. Proteins placed by automatic annotation (unreviewed entries).

Sub-pathway: isocitrate from oxaloacetate
Step 1 of 2: citrate synthase (unknown stereospecificity) (EC 2.3.3.16); citrate (Si)-synthase (EC 2.3.3.1). Genes: gltA (DU505_09090, A0A368U3Y6)
  oxaloacetate + acetyl-CoA + H2O = citrate + CoA + H(+) [RHEA:16845]
Step 1 of 2: citrate synthase (unknown stereospecificity) (EC 2.3.3.16); citrate (Si)-synthase (EC 2.3.3.1); 2-methylcitrate synthase (EC 2.3.3.5). Genes: DU505_02660 (A0A368U799)
  oxaloacetate + acetyl-CoA + H2O = citrate + CoA + H(+) [RHEA:16845]
  propanoyl-CoA + oxaloacetate + H2O = (2S,3S)-2-methylcitrate + CoA + H(+) [RHEA:23780]
Step 2 of 2: aconitate hydratase (EC 4.2.1.3). Genes: acnA (DU505_11340, A0A368U203)
  citrate = D-threo-isocitrate [RHEA:10336]
Step 2 of 2: aconitate hydratase (EC 4.2.1.3); 2-methylisocitrate dehydratase (EC 4.2.1.99). Genes: acnB (DU505_10240, A0A368TXC3)
  citrate = D-threo-isocitrate [RHEA:10336]
  (2S,3R)-3-hydroxybutane-1,2,3-tricarboxylate = 2-methyl-cis-aconitate + H2O [RHEA:17941]

Sub-pathway: succinate from succinyl-CoA (ligase route)
Step 1 of 1: succinate--CoA ligase (ADP-forming) (EC 6.2.1.5); succinate--CoA ligase (GDP-forming) (EC 6.2.1.4). Genes: sucC (DU505_09130, A0A368TYB1), sucD (DU505_09135, A0A368TYS6)
  succinate + ATP + CoA = succinyl-CoA + ADP + phosphate [RHEA:17661]
  GTP + succinate + CoA = succinyl-CoA + GDP + phosphate [RHEA:22120]

Sub-pathway: fumarate from succinate (eukaryal route)
Step 1 of 1: succinate dehydrogenase (EC 1.3.5.1). Genes: DU505_09105 (A0A368TZH5)
  a quinone + succinate = fumarate + a quinol [RHEA:40523]

Sub-pathway: (S)-malate from fumarate
Step 1 of 1: fumarate hydratase (EC 4.2.1.2). Genes: fumC (DU505_10505, A0A368TXY6)
  (S)-malate = fumarate + H2O [RHEA:12460]

Not placed at a step:
Other members. Genes: sdhD (DU505_09100, A0A368TY87)

Pathway: tricarboxylic acid cycle (carbohydrate metabolism) in Billgrantia montanilacus.
